EMBL GEMs Halomonas zincidurans B6: TCA cycle
Organism: Halomonas zincidurans B6
3 reactions and 4 genes.
The model file names no subsystems; reactions are grouped by the subsystem or pathway that their identifiers have in BiGG, VMH, KEGG or MetaCyc, so a group may be only a fragment of its pathway.

1. Pyruvate carboxylase, EC 6.4.1.1
   ATP + Bicarbonate + Pyruvate => ADP + H+ + Oxaloacetate + Phosphate  (cytosol)
   Genes: WP_031382958.1

2. Pyruvate dehydrogenase (dihydrolipoamide dehydrogenase) reversible, EC 1.8.1.4
   NAD+ + Dihydrolipoamide => H+ + NADH + Lipoamide  (cytosol)
   Genes: WP_031383431.1 or WP_031384397.1

3. Oxoglutarate dehydrogenase (lipoamide), EC 1.2.4.2
   2-Oxoglutarate + H+ + Lipoamide <=> CO2 + S Succinyldihydrolipoamide  (cytosol)
   Genes: WP_031384399.1

Genes: WP_031384399.1, WP_031382958.1, WP_031383431.1, WP_031384397.1